Organism: Lolium perenne
Source: MapMan bin assignment (PLAZA 5.0)

Genes assigned to this bin (1):
- V3.Lp_chr4_0G462

MapMan bin: Protein biosynthesis > organelle machinery > plastidial ribosome > plastidial ribosome-associated proteins > hibernation-promoting factor (PSRP1)
Identifier: 17.7.2.3.1
Parent bin: Protein biosynthesis > organelle machinery > plastidial ribosome > plastidial ribosome-associated proteins
